ecMitoYeast (mitoYeast-GEM): Glycerolipid metabolism (part 2 of 7)
Organism: Saccharomyces cerevisiae S288C
731 reactions and 29 genes.

107. PC (1-16:0, 2-16:1) diacylglycerol (1-16:1, 2-16:1) acyltransferase, ER membrane (No1) (r_2956No1)
   diglyceride (1-16:1, 2-16:1) [endoplasmic reticulum membrane] + phosphatidylcholine (1-16:0, 2-16:1) [endoplasmic reticulum membrane] + 0.080221 holo_prot_P40345 [cytoplasm] -> triglyceride (1-16:1, 2-16:1, 3-16:1) [endoplasmic reticulum membrane] + 1-acylglycerophosphocholine (16:0) [endoplasmic reticulum membrane]
   Genes: LRO1

108. PC (1-16:1, 2-16:1) diacylglycerol (1-16:1, 2-16:1) acyltransferase, ER membrane (reversible) (No1) (r_2957_REVNo1)
   triglyceride (1-16:1, 2-16:1, 3-16:1) [endoplasmic reticulum membrane] + 1-acylglycerophosphocholine (16:1) [endoplasmic reticulum membrane] + 0.080221 holo_prot_P40345 [cytoplasm] -> diglyceride (1-16:1, 2-16:1) [endoplasmic reticulum membrane] + phosphatidylcholine (1-16:1, 2-16:1) [endoplasmic reticulum membrane]
   Genes: LRO1

109. PC (1-16:1, 2-16:1) diacylglycerol (1-16:1, 2-16:1) acyltransferase, ER membrane (No1) (r_2957No1)
   diglyceride (1-16:1, 2-16:1) [endoplasmic reticulum membrane] + phosphatidylcholine (1-16:1, 2-16:1) [endoplasmic reticulum membrane] + 0.080221 holo_prot_P40345 [cytoplasm] -> triglyceride (1-16:1, 2-16:1, 3-16:1) [endoplasmic reticulum membrane] + 1-acylglycerophosphocholine (16:1) [endoplasmic reticulum membrane]
   Genes: LRO1

110. PC (1-18:1, 2-16:1) diacylglycerol (1-16:1, 2-16:1) acyltransferase, ER membrane (reversible) (No1) (r_2959_REVNo1)
   triglyceride (1-16:1, 2-16:1, 3-16:1) [endoplasmic reticulum membrane] + 1-acylglycerophosphocholine (18:1) [endoplasmic reticulum membrane] + 0.080221 holo_prot_P40345 [cytoplasm] -> diglyceride (1-16:1, 2-16:1) [endoplasmic reticulum membrane] + phosphatidylcholine (1-18:1, 2-16:1) [endoplasmic reticulum membrane]
   Genes: LRO1

111. PC (1-18:0, 2-16:1) diacylglycerol (1-16:1, 2-16:1) acyltransferase, ER membrane (No1) (r_2958No1)
   diglyceride (1-16:1, 2-16:1) [endoplasmic reticulum membrane] + phosphatidylcholine (1-18:0, 2-16:1) [endoplasmic reticulum membrane] + 0.080221 holo_prot_P40345 [cytoplasm] -> triglyceride (1-16:1, 2-16:1, 3-16:1) [endoplasmic reticulum membrane] + 1-acylglycerophosphocholine (18:0) [endoplasmic reticulum membrane]
   Genes: LRO1

112. PC (1-18:0, 2-18:1) diacylglycerol (1-16:1, 2-16:1) acyltransferase, ER membrane (reversible) (No1) (r_2962_REVNo1)
   triglyceride (1-16:1, 2-16:1, 3-18:1) [endoplasmic reticulum membrane] + 1-acylglycerophosphocholine (18:0) [endoplasmic reticulum membrane] + 0.080221 holo_prot_P40345 [cytoplasm] -> diglyceride (1-16:1, 2-16:1) [endoplasmic reticulum membrane] + phosphatidylcholine (1-18:0, 2-18:1) [endoplasmic reticulum membrane]
   Genes: LRO1

113. PC (1-18:1, 2-16:1) diacylglycerol (1-16:1, 2-16:1) acyltransferase, ER membrane (No1) (r_2959No1)
   diglyceride (1-16:1, 2-16:1) [endoplasmic reticulum membrane] + phosphatidylcholine (1-18:1, 2-16:1) [endoplasmic reticulum membrane] + 0.080221 holo_prot_P40345 [cytoplasm] -> triglyceride (1-16:1, 2-16:1, 3-16:1) [endoplasmic reticulum membrane] + 1-acylglycerophosphocholine (18:1) [endoplasmic reticulum membrane]
   Genes: LRO1

114. PC (1-18:1, 2-18:1) diacylglycerol (1-16:1, 2-16:1) acyltransferase, ER membrane (reversible) (No1) (r_2963_REVNo1)
   triglyceride (1-16:1, 2-16:1, 3-18:1) [endoplasmic reticulum membrane] + 1-acylglycerophosphocholine (18:1) [endoplasmic reticulum membrane] + 0.080221 holo_prot_P40345 [cytoplasm] -> diglyceride (1-16:1, 2-16:1) [endoplasmic reticulum membrane] + phosphatidylcholine (1-18:1, 2-18:1) [endoplasmic reticulum membrane]
   Genes: LRO1

115. PC (1-16:0, 2-18:1) diacylglycerol (1-16:1, 2-16:1) acyltransferase, ER membrane (No1) (r_2960No1)
   diglyceride (1-16:1, 2-16:1) [endoplasmic reticulum membrane] + phosphatidylcholine (1-16:0, 2-18:1) [endoplasmic reticulum membrane] + 0.080221 holo_prot_P40345 [cytoplasm] -> triglyceride (1-16:1, 2-16:1, 3-18:1) [endoplasmic reticulum membrane] + 1-acylglycerophosphocholine (16:0) [endoplasmic reticulum membrane]
   Genes: LRO1

116. PC (1-16:1, 2-18:1) diacylglycerol (1-16:1, 2-16:1) acyltransferase, ER membrane (reversible) (No1) (r_2961_REVNo1)
   triglyceride (1-16:1, 2-16:1, 3-18:1) [endoplasmic reticulum membrane] + 1-acylglycerophosphocholine (16:1) [endoplasmic reticulum membrane] + 0.080221 holo_prot_P40345 [cytoplasm] -> diglyceride (1-16:1, 2-16:1) [endoplasmic reticulum membrane] + phosphatidylcholine (1-16:1, 2-18:1) [endoplasmic reticulum membrane]
   Genes: LRO1

117. PC (1-16:1, 2-18:1) diacylglycerol (1-16:1, 2-16:1) acyltransferase, ER membrane (No1) (r_2961No1)
   diglyceride (1-16:1, 2-16:1) [endoplasmic reticulum membrane] + phosphatidylcholine (1-16:1, 2-18:1) [endoplasmic reticulum membrane] + 0.080221 holo_prot_P40345 [cytoplasm] -> triglyceride (1-16:1, 2-16:1, 3-18:1) [endoplasmic reticulum membrane] + 1-acylglycerophosphocholine (16:1) [endoplasmic reticulum membrane]
   Genes: LRO1

118. PC (1-16:1, 2-16:1) diacylglycerol (1-18:0, 2-16:1) acyltransferase, ER membrane (reversible) (No1) (r_2965_REVNo1)
   triglyceride (1-18:0, 2-16:1, 3-16:1) [endoplasmic reticulum membrane] + 1-acylglycerophosphocholine (16:1) [endoplasmic reticulum membrane] + 0.080221 holo_prot_P40345 [cytoplasm] -> diglyceride (1-18:0, 2-16:1) [endoplasmic reticulum membrane] + phosphatidylcholine (1-16:1, 2-16:1) [endoplasmic reticulum membrane]
   Genes: LRO1

119. diacylglycerol acyltransferase (1-18:0, 2-16:1, 3-16:0), ER membrane (arm) (arm_r_2372)
   palmitoyl-CoA + diglyceride (1-18:0, 2-16:1) -> pmet_r_2372  (endoplasmic reticulum membrane)
   Genes: ARE1 or ARE2 or DGA1

120. diacylglycerol acyltransferase (1-18:0, 2-16:1, 3-16:0), ER membrane (No1) (r_2372No1)
   2.69e-08 holo_prot_P25628 [cytoplasm] + pmet_r_2372 [endoplasmic reticulum membrane] -> CoA [endoplasmic reticulum membrane] + triglyceride (1-18:0, 2-16:1, 3-16:0) [endoplasmic reticulum membrane]
   Genes: ARE1

121. diacylglycerol acyltransferase (1-18:0, 2-16:1, 3-16:0), ER membrane (No2) (r_2372No2)
   2.69e-08 holo_prot_P53629 [cytoplasm] + pmet_r_2372 [endoplasmic reticulum membrane] -> CoA [endoplasmic reticulum membrane] + triglyceride (1-18:0, 2-16:1, 3-16:0) [endoplasmic reticulum membrane]
   Genes: ARE2

122. diacylglycerol acyltransferase (1-18:0, 2-16:1, 3-16:0), ER membrane (No3) (r_2372No3)
   0.00030193 holo_prot_Q08650 [cytoplasm] + pmet_r_2372 [endoplasmic reticulum membrane] -> CoA [endoplasmic reticulum membrane] + triglyceride (1-18:0, 2-16:1, 3-16:0) [endoplasmic reticulum membrane]
   Genes: DGA1

123. diacylglycerol acyltransferase (1-18:0, 2-16:1, 3-16:1), ER membrane (arm) (arm_r_2380)
   palmitoleoyl-CoA(4-) + diglyceride (1-18:0, 2-16:1) -> pmet_r_2380  (endoplasmic reticulum membrane)
   Genes: ARE1 or ARE2 or DGA1

124. diacylglycerol acyltransferase (1-18:0, 2-16:1, 3-16:1), ER membrane (No1) (r_2380No1)
   2.69e-08 holo_prot_P25628 [cytoplasm] + pmet_r_2380 [endoplasmic reticulum membrane] -> CoA [endoplasmic reticulum membrane] + triglyceride (1-18:0, 2-16:1, 3-16:1) [endoplasmic reticulum membrane]
   Genes: ARE1

125. PE (1-16:0, 2-16:1) diacylglycerol (1-18:0, 2-16:1) acyltransferase, ER membrane (reversible) (No1) (r_2900_REVNo1)
   triglyceride (1-18:0, 2-16:1, 3-16:1) [endoplasmic reticulum membrane] + 1-acylglycerophosphoethanolamine (16:0) [endoplasmic reticulum membrane] + 0.080221 holo_prot_P40345 [cytoplasm] -> diglyceride (1-18:0, 2-16:1) [endoplasmic reticulum membrane] + phosphatidylethanolamine (1-16:0, 2-16:1) [endoplasmic reticulum membrane]
   Genes: LRO1

126. diacylglycerol acyltransferase (1-18:0, 2-16:1, 3-18:0), ER membrane (arm) (arm_r_2388)
   stearoyl-CoA + diglyceride (1-18:0, 2-16:1) -> pmet_r_2388  (endoplasmic reticulum membrane)
   Genes: ARE1 or ARE2 or DGA1

127. diacylglycerol acyltransferase (1-18:0, 2-16:1, 3-18:0), ER membrane (No1) (r_2388No1)
   2.69e-08 holo_prot_P25628 [cytoplasm] + pmet_r_2388 [endoplasmic reticulum membrane] -> CoA [endoplasmic reticulum membrane] + triglyceride (1-18:0, 2-16:1, 3-18:0) [endoplasmic reticulum membrane]
   Genes: ARE1

128. diacylglycerol acyltransferase (1-18:0, 2-16:1, 3-18:0), ER membrane (No2) (r_2388No2)
   2.69e-08 holo_prot_P53629 [cytoplasm] + pmet_r_2388 [endoplasmic reticulum membrane] -> CoA [endoplasmic reticulum membrane] + triglyceride (1-18:0, 2-16:1, 3-18:0) [endoplasmic reticulum membrane]
   Genes: ARE2

129. diacylglycerol acyltransferase (1-18:0, 2-16:1, 3-18:0), ER membrane (No3) (r_2388No3)
   0.00030193 holo_prot_Q08650 [cytoplasm] + pmet_r_2388 [endoplasmic reticulum membrane] -> CoA [endoplasmic reticulum membrane] + triglyceride (1-18:0, 2-16:1, 3-18:0) [endoplasmic reticulum membrane]
   Genes: DGA1

130. diacylglycerol acyltransferase (1-18:0, 2-16:1, 3-18:1), ER membrane (arm) (arm_r_2396)
   oleoyl-CoA + diglyceride (1-18:0, 2-16:1) -> pmet_r_2396  (endoplasmic reticulum membrane)
   Genes: ARE1 or ARE2 or DGA1

131. diacylglycerol acyltransferase (1-18:0, 2-16:1, 3-18:1), ER membrane (No1) (r_2396No1)
   2.69e-08 holo_prot_P25628 [cytoplasm] + pmet_r_2396 [endoplasmic reticulum membrane] -> CoA [endoplasmic reticulum membrane] + triglyceride (1-18:0, 2-16:1, 3-18:1) [endoplasmic reticulum membrane]
   Genes: ARE1

132. PE (1-16:0, 2-18:1) diacylglycerol (1-18:0, 2-16:1) acyltransferase, ER membrane (reversible) (No1) (r_2904_REVNo1)
   triglyceride (1-18:0, 2-16:1, 3-18:1) [endoplasmic reticulum membrane] + 1-acylglycerophosphoethanolamine (16:0) [endoplasmic reticulum membrane] + 0.080221 holo_prot_P40345 [cytoplasm] -> diglyceride (1-18:0, 2-16:1) [endoplasmic reticulum membrane] + phosphatidylethanolamine (1-16:0, 2-18:1) [endoplasmic reticulum membrane]
   Genes: LRO1

133. PE (1-16:0, 2-16:1) diacylglycerol (1-18:0, 2-16:1) acyltransferase, ER membrane (No1) (r_2900No1)
   diglyceride (1-18:0, 2-16:1) [endoplasmic reticulum membrane] + phosphatidylethanolamine (1-16:0, 2-16:1) [endoplasmic reticulum membrane] + 0.080221 holo_prot_P40345 [cytoplasm] -> triglyceride (1-18:0, 2-16:1, 3-16:1) [endoplasmic reticulum membrane] + 1-acylglycerophosphoethanolamine (16:0) [endoplasmic reticulum membrane]
   Genes: LRO1

134. PE (1-16:1, 2-16:1) diacylglycerol (1-18:0, 2-16:1) acyltransferase, ER membrane (reversible) (No1) (r_2901_REVNo1)
   triglyceride (1-18:0, 2-16:1, 3-16:1) [endoplasmic reticulum membrane] + 1-acylglycerophosphoethanolamine (16:1) [endoplasmic reticulum membrane] + 0.080221 holo_prot_P40345 [cytoplasm] -> diglyceride (1-18:0, 2-16:1) [endoplasmic reticulum membrane] + phosphatidylethanolamine (1-16:1, 2-16:1) [endoplasmic reticulum membrane]
   Genes: LRO1

135. PE (1-16:1, 2-16:1) diacylglycerol (1-18:0, 2-16:1) acyltransferase, ER membrane (No1) (r_2901No1)
   diglyceride (1-18:0, 2-16:1) [endoplasmic reticulum membrane] + phosphatidylethanolamine (1-16:1, 2-16:1) [endoplasmic reticulum membrane] + 0.080221 holo_prot_P40345 [cytoplasm] -> triglyceride (1-18:0, 2-16:1, 3-16:1) [endoplasmic reticulum membrane] + 1-acylglycerophosphoethanolamine (16:1) [endoplasmic reticulum membrane]
   Genes: LRO1

136. PE (1-18:0, 2-16:1) diacylglycerol (1-18:0, 2-16:1) acyltransferase, ER membrane (reversible) (No1) (r_2902_REVNo1)
   triglyceride (1-18:0, 2-16:1, 3-16:1) [endoplasmic reticulum membrane] + 1-acylglycerophosphoethanolamine (18:0) [endoplasmic reticulum membrane] + 0.080221 holo_prot_P40345 [cytoplasm] -> diglyceride (1-18:0, 2-16:1) [endoplasmic reticulum membrane] + phosphatidylethanolamine (1-18:0, 2-16:1) [endoplasmic reticulum membrane]
   Genes: LRO1

137. PE (1-18:0, 2-16:1) diacylglycerol (1-18:0, 2-16:1) acyltransferase, ER membrane (No1) (r_2902No1)
   diglyceride (1-18:0, 2-16:1) [endoplasmic reticulum membrane] + phosphatidylethanolamine (1-18:0, 2-16:1) [endoplasmic reticulum membrane] + 0.080221 holo_prot_P40345 [cytoplasm] -> triglyceride (1-18:0, 2-16:1, 3-16:1) [endoplasmic reticulum membrane] + 1-acylglycerophosphoethanolamine (18:0) [endoplasmic reticulum membrane]
   Genes: LRO1

138. PE (1-18:1, 2-16:1) diacylglycerol (1-18:0, 2-16:1) acyltransferase, ER membrane (reversible) (No1) (r_2903_REVNo1)
   triglyceride (1-18:0, 2-16:1, 3-16:1) [endoplasmic reticulum membrane] + 1-acylglycerophosphoethanolamine (18:1) [endoplasmic reticulum membrane] + 0.080221 holo_prot_P40345 [cytoplasm] -> diglyceride (1-18:0, 2-16:1) [endoplasmic reticulum membrane] + phosphatidylethanolamine (1-18:1, 2-16:1) [endoplasmic reticulum membrane]
   Genes: LRO1

139. PE (1-18:1, 2-16:1) diacylglycerol (1-18:0, 2-16:1) acyltransferase, ER membrane (No1) (r_2903No1)
   diglyceride (1-18:0, 2-16:1) [endoplasmic reticulum membrane] + phosphatidylethanolamine (1-18:1, 2-16:1) [endoplasmic reticulum membrane] + 0.080221 holo_prot_P40345 [cytoplasm] -> triglyceride (1-18:0, 2-16:1, 3-16:1) [endoplasmic reticulum membrane] + 1-acylglycerophosphoethanolamine (18:1) [endoplasmic reticulum membrane]
   Genes: LRO1

140. PC (1-16:0, 2-16:1) diacylglycerol (1-18:0, 2-16:1) acyltransferase, ER membrane (reversible) (No1) (r_2964_REVNo1)
   triglyceride (1-18:0, 2-16:1, 3-16:1) [endoplasmic reticulum membrane] + 1-acylglycerophosphocholine (16:0) [endoplasmic reticulum membrane] + 0.080221 holo_prot_P40345 [cytoplasm] -> diglyceride (1-18:0, 2-16:1) [endoplasmic reticulum membrane] + phosphatidylcholine (1-16:0, 2-16:1) [endoplasmic reticulum membrane]
   Genes: LRO1

141. PE (1-16:0, 2-18:1) diacylglycerol (1-18:0, 2-16:1) acyltransferase, ER membrane (No1) (r_2904No1)
   diglyceride (1-18:0, 2-16:1) [endoplasmic reticulum membrane] + phosphatidylethanolamine (1-16:0, 2-18:1) [endoplasmic reticulum membrane] + 0.080221 holo_prot_P40345 [cytoplasm] -> triglyceride (1-18:0, 2-16:1, 3-18:1) [endoplasmic reticulum membrane] + 1-acylglycerophosphoethanolamine (16:0) [endoplasmic reticulum membrane]
   Genes: LRO1

142. PE (1-16:1, 2-18:1) diacylglycerol (1-18:0, 2-16:1) acyltransferase, ER membrane (reversible) (No1) (r_2905_REVNo1)
   triglyceride (1-18:0, 2-16:1, 3-18:1) [endoplasmic reticulum membrane] + 1-acylglycerophosphoethanolamine (16:1) [endoplasmic reticulum membrane] + 0.080221 holo_prot_P40345 [cytoplasm] -> diglyceride (1-18:0, 2-16:1) [endoplasmic reticulum membrane] + phosphatidylethanolamine (1-16:1, 2-18:1) [endoplasmic reticulum membrane]
   Genes: LRO1

143. PE (1-16:1, 2-18:1) diacylglycerol (1-18:0, 2-16:1) acyltransferase, ER membrane (No1) (r_2905No1)
   diglyceride (1-18:0, 2-16:1) [endoplasmic reticulum membrane] + phosphatidylethanolamine (1-16:1, 2-18:1) [endoplasmic reticulum membrane] + 0.080221 holo_prot_P40345 [cytoplasm] -> triglyceride (1-18:0, 2-16:1, 3-18:1) [endoplasmic reticulum membrane] + 1-acylglycerophosphoethanolamine (16:1) [endoplasmic reticulum membrane]
   Genes: LRO1

144. PE (1-18:0, 2-18:1) diacylglycerol (1-18:0, 2-16:1) acyltransferase, ER membrane (reversible) (No1) (r_2906_REVNo1)
   triglyceride (1-18:0, 2-16:1, 3-18:1) [endoplasmic reticulum membrane] + 1-acylglycerophosphoethanolamine (18:0) [endoplasmic reticulum membrane] + 0.080221 holo_prot_P40345 [cytoplasm] -> diglyceride (1-18:0, 2-16:1) [endoplasmic reticulum membrane] + phosphatidylethanolamine (1-18:0, 2-18:1) [endoplasmic reticulum membrane]
   Genes: LRO1

145. PE (1-18:0, 2-18:1) diacylglycerol (1-18:0, 2-16:1) acyltransferase, ER membrane (No1) (r_2906No1)
   diglyceride (1-18:0, 2-16:1) [endoplasmic reticulum membrane] + phosphatidylethanolamine (1-18:0, 2-18:1) [endoplasmic reticulum membrane] + 0.080221 holo_prot_P40345 [cytoplasm] -> triglyceride (1-18:0, 2-16:1, 3-18:1) [endoplasmic reticulum membrane] + 1-acylglycerophosphoethanolamine (18:0) [endoplasmic reticulum membrane]
   Genes: LRO1

146. PE (1-18:1, 2-18:1) diacylglycerol (1-18:0, 2-16:1) acyltransferase, ER membrane (reversible) (No1) (r_2907_REVNo1)
   triglyceride (1-18:0, 2-16:1, 3-18:1) [endoplasmic reticulum membrane] + 1-acylglycerophosphoethanolamine (18:1) [endoplasmic reticulum membrane] + 0.080221 holo_prot_P40345 [cytoplasm] -> diglyceride (1-18:0, 2-16:1) [endoplasmic reticulum membrane] + phosphatidylethanolamine (1-18:1, 2-18:1) [endoplasmic reticulum membrane]
   Genes: LRO1

147. PE (1-18:1, 2-18:1) diacylglycerol (1-18:0, 2-16:1) acyltransferase, ER membrane (No1) (r_2907No1)
   diglyceride (1-18:0, 2-16:1) [endoplasmic reticulum membrane] + phosphatidylethanolamine (1-18:1, 2-18:1) [endoplasmic reticulum membrane] + 0.080221 holo_prot_P40345 [cytoplasm] -> triglyceride (1-18:0, 2-16:1, 3-18:1) [endoplasmic reticulum membrane] + 1-acylglycerophosphoethanolamine (18:1) [endoplasmic reticulum membrane]
   Genes: LRO1

148. PC (1-16:0, 2-18:1) diacylglycerol (1-18:0, 2-16:1) acyltransferase, ER membrane (reversible) (No1) (r_2968_REVNo1)
   triglyceride (1-18:0, 2-16:1, 3-18:1) [endoplasmic reticulum membrane] + 1-acylglycerophosphocholine (16:0) [endoplasmic reticulum membrane] + 0.080221 holo_prot_P40345 [cytoplasm] -> diglyceride (1-18:0, 2-16:1) [endoplasmic reticulum membrane] + phosphatidylcholine (1-16:0, 2-18:1) [endoplasmic reticulum membrane]
   Genes: LRO1

149. PC (1-16:0, 2-16:1) diacylglycerol (1-18:0, 2-16:1) acyltransferase, ER membrane (No1) (r_2964No1)
   diglyceride (1-18:0, 2-16:1) [endoplasmic reticulum membrane] + phosphatidylcholine (1-16:0, 2-16:1) [endoplasmic reticulum membrane] + 0.080221 holo_prot_P40345 [cytoplasm] -> triglyceride (1-18:0, 2-16:1, 3-16:1) [endoplasmic reticulum membrane] + 1-acylglycerophosphocholine (16:0) [endoplasmic reticulum membrane]
   Genes: LRO1

150. PC (1-18:0, 2-16:1) diacylglycerol (1-18:0, 2-16:1) acyltransferase, ER membrane (reversible) (No1) (r_2966_REVNo1)
   triglyceride (1-18:0, 2-16:1, 3-16:1) [endoplasmic reticulum membrane] + 1-acylglycerophosphocholine (18:0) [endoplasmic reticulum membrane] + 0.080221 holo_prot_P40345 [cytoplasm] -> diglyceride (1-18:0, 2-16:1) [endoplasmic reticulum membrane] + phosphatidylcholine (1-18:0, 2-16:1) [endoplasmic reticulum membrane]
   Genes: LRO1

151. PC (1-16:1, 2-16:1) diacylglycerol (1-18:0, 2-16:1) acyltransferase, ER membrane (No1) (r_2965No1)
   diglyceride (1-18:0, 2-16:1) [endoplasmic reticulum membrane] + phosphatidylcholine (1-16:1, 2-16:1) [endoplasmic reticulum membrane] + 0.080221 holo_prot_P40345 [cytoplasm] -> triglyceride (1-18:0, 2-16:1, 3-16:1) [endoplasmic reticulum membrane] + 1-acylglycerophosphocholine (16:1) [endoplasmic reticulum membrane]
   Genes: LRO1

152. PC (1-18:1, 2-16:1) diacylglycerol (1-18:0, 2-16:1) acyltransferase, ER membrane (reversible) (No1) (r_2967_REVNo1)
   triglyceride (1-18:0, 2-16:1, 3-16:1) [endoplasmic reticulum membrane] + 1-acylglycerophosphocholine (18:1) [endoplasmic reticulum membrane] + 0.080221 holo_prot_P40345 [cytoplasm] -> diglyceride (1-18:0, 2-16:1) [endoplasmic reticulum membrane] + phosphatidylcholine (1-18:1, 2-16:1) [endoplasmic reticulum membrane]
   Genes: LRO1

153. PC (1-18:0, 2-16:1) diacylglycerol (1-18:0, 2-16:1) acyltransferase, ER membrane (No1) (r_2966No1)
   diglyceride (1-18:0, 2-16:1) [endoplasmic reticulum membrane] + phosphatidylcholine (1-18:0, 2-16:1) [endoplasmic reticulum membrane] + 0.080221 holo_prot_P40345 [cytoplasm] -> triglyceride (1-18:0, 2-16:1, 3-16:1) [endoplasmic reticulum membrane] + 1-acylglycerophosphocholine (18:0) [endoplasmic reticulum membrane]
   Genes: LRO1

154. PC (1-18:0, 2-18:1) diacylglycerol (1-18:0, 2-16:1) acyltransferase, ER membrane (reversible) (No1) (r_2970_REVNo1)
   triglyceride (1-18:0, 2-16:1, 3-18:1) [endoplasmic reticulum membrane] + 1-acylglycerophosphocholine (18:0) [endoplasmic reticulum membrane] + 0.080221 holo_prot_P40345 [cytoplasm] -> diglyceride (1-18:0, 2-16:1) [endoplasmic reticulum membrane] + phosphatidylcholine (1-18:0, 2-18:1) [endoplasmic reticulum membrane]
   Genes: LRO1

155. PC (1-18:1, 2-16:1) diacylglycerol (1-18:0, 2-16:1) acyltransferase, ER membrane (No1) (r_2967No1)
   diglyceride (1-18:0, 2-16:1) [endoplasmic reticulum membrane] + phosphatidylcholine (1-18:1, 2-16:1) [endoplasmic reticulum membrane] + 0.080221 holo_prot_P40345 [cytoplasm] -> triglyceride (1-18:0, 2-16:1, 3-16:1) [endoplasmic reticulum membrane] + 1-acylglycerophosphocholine (18:1) [endoplasmic reticulum membrane]
   Genes: LRO1

156. PC (1-18:1, 2-18:1) diacylglycerol (1-18:0, 2-16:1) acyltransferase, ER membrane (reversible) (No1) (r_2971_REVNo1)
   triglyceride (1-18:0, 2-16:1, 3-18:1) [endoplasmic reticulum membrane] + 1-acylglycerophosphocholine (18:1) [endoplasmic reticulum membrane] + 0.080221 holo_prot_P40345 [cytoplasm] -> diglyceride (1-18:0, 2-16:1) [endoplasmic reticulum membrane] + phosphatidylcholine (1-18:1, 2-18:1) [endoplasmic reticulum membrane]
   Genes: LRO1

157. PC (1-16:0, 2-18:1) diacylglycerol (1-18:0, 2-16:1) acyltransferase, ER membrane (No1) (r_2968No1)
   diglyceride (1-18:0, 2-16:1) [endoplasmic reticulum membrane] + phosphatidylcholine (1-16:0, 2-18:1) [endoplasmic reticulum membrane] + 0.080221 holo_prot_P40345 [cytoplasm] -> triglyceride (1-18:0, 2-16:1, 3-18:1) [endoplasmic reticulum membrane] + 1-acylglycerophosphocholine (16:0) [endoplasmic reticulum membrane]
   Genes: LRO1

158. PC (1-16:1, 2-18:1) diacylglycerol (1-18:0, 2-16:1) acyltransferase, ER membrane (reversible) (No1) (r_2969_REVNo1)
   triglyceride (1-18:0, 2-16:1, 3-18:1) [endoplasmic reticulum membrane] + 1-acylglycerophosphocholine (16:1) [endoplasmic reticulum membrane] + 0.080221 holo_prot_P40345 [cytoplasm] -> diglyceride (1-18:0, 2-16:1) [endoplasmic reticulum membrane] + phosphatidylcholine (1-16:1, 2-18:1) [endoplasmic reticulum membrane]
   Genes: LRO1

159. PC (1-16:1, 2-18:1) diacylglycerol (1-18:0, 2-16:1) acyltransferase, ER membrane (No1) (r_2969No1)
   diglyceride (1-18:0, 2-16:1) [endoplasmic reticulum membrane] + phosphatidylcholine (1-16:1, 2-18:1) [endoplasmic reticulum membrane] + 0.080221 holo_prot_P40345 [cytoplasm] -> triglyceride (1-18:0, 2-16:1, 3-18:1) [endoplasmic reticulum membrane] + 1-acylglycerophosphocholine (16:1) [endoplasmic reticulum membrane]
   Genes: LRO1

160. PC (1-16:1, 2-16:1) diacylglycerol (1-18:1, 2-16:1) acyltransferase, ER membrane (reversible) (No1) (r_2973_REVNo1)
   triglyceride (1-18:1, 2-16:1, 3-16:1) [endoplasmic reticulum membrane] + 1-acylglycerophosphocholine (16:1) [endoplasmic reticulum membrane] + 0.080221 holo_prot_P40345 [cytoplasm] -> diglyceride (1-18:1, 2-16:1) [endoplasmic reticulum membrane] + phosphatidylcholine (1-16:1, 2-16:1) [endoplasmic reticulum membrane]
   Genes: LRO1

161. diacylglycerol acyltransferase (1-18:1, 2-16:1, 3-16:0), ER membrane (arm) (arm_r_2374)
   palmitoyl-CoA + diglyceride (1-18:1, 2-16:1) -> pmet_r_2374  (endoplasmic reticulum membrane)
   Genes: ARE1 or ARE2 or DGA1

162. diacylglycerol acyltransferase (1-18:1, 2-16:1, 3-16:0), ER membrane (No1) (r_2374No1)
   2.69e-08 holo_prot_P25628 [cytoplasm] + pmet_r_2374 [endoplasmic reticulum membrane] -> CoA [endoplasmic reticulum membrane] + triglyceride (1-18:1, 2-16:1, 3-16:0) [endoplasmic reticulum membrane]
   Genes: ARE1

163. diacylglycerol acyltransferase (1-18:1, 2-16:1, 3-16:0), ER membrane (No2) (r_2374No2)
   2.69e-08 holo_prot_P53629 [cytoplasm] + pmet_r_2374 [endoplasmic reticulum membrane] -> CoA [endoplasmic reticulum membrane] + triglyceride (1-18:1, 2-16:1, 3-16:0) [endoplasmic reticulum membrane]
   Genes: ARE2

164. diacylglycerol acyltransferase (1-18:1, 2-16:1, 3-16:0), ER membrane (No3) (r_2374No3)
   0.00030193 holo_prot_Q08650 [cytoplasm] + pmet_r_2374 [endoplasmic reticulum membrane] -> CoA [endoplasmic reticulum membrane] + triglyceride (1-18:1, 2-16:1, 3-16:0) [endoplasmic reticulum membrane]
   Genes: DGA1

165. diacylglycerol acyltransferase (1-18:1, 2-16:1, 3-16:1), ER membrane (arm) (arm_r_2382)
   palmitoleoyl-CoA(4-) + diglyceride (1-18:1, 2-16:1) -> pmet_r_2382  (endoplasmic reticulum membrane)
   Genes: ARE1 or ARE2 or DGA1

166. diacylglycerol acyltransferase (1-18:1, 2-16:1, 3-16:1), ER membrane (No1) (r_2382No1)
   2.69e-08 holo_prot_P25628 [cytoplasm] + pmet_r_2382 [endoplasmic reticulum membrane] -> CoA [endoplasmic reticulum membrane] + triglyceride (1-18:1, 2-16:1, 3-16:1) [endoplasmic reticulum membrane]
   Genes: ARE1

167. PE (1-16:0, 2-16:1) diacylglycerol (1-18:1, 2-16:1) acyltransferase, ER membrane (reversible) (No1) (r_2908_REVNo1)
   triglyceride (1-18:1, 2-16:1, 3-16:1) [endoplasmic reticulum membrane] + 1-acylglycerophosphoethanolamine (16:0) [endoplasmic reticulum membrane] + 0.080221 holo_prot_P40345 [cytoplasm] -> diglyceride (1-18:1, 2-16:1) [endoplasmic reticulum membrane] + phosphatidylethanolamine (1-16:0, 2-16:1) [endoplasmic reticulum membrane]
   Genes: LRO1

168. diacylglycerol acyltransferase (1-18:1, 2-16:1, 3-18:0), ER membrane (arm) (arm_r_2390)
   stearoyl-CoA + diglyceride (1-18:1, 2-16:1) -> pmet_r_2390  (endoplasmic reticulum membrane)
   Genes: ARE1 or ARE2 or DGA1

169. diacylglycerol acyltransferase (1-18:1, 2-16:1, 3-18:0), ER membrane (No1) (r_2390No1)
   2.69e-08 holo_prot_P25628 [cytoplasm] + pmet_r_2390 [endoplasmic reticulum membrane] -> CoA [endoplasmic reticulum membrane] + triglyceride (1-18:1, 2-16:1, 3-18:0) [endoplasmic reticulum membrane]
   Genes: ARE1

170. diacylglycerol acyltransferase (1-18:1, 2-16:1, 3-18:0), ER membrane (No2) (r_2390No2)
   2.69e-08 holo_prot_P53629 [cytoplasm] + pmet_r_2390 [endoplasmic reticulum membrane] -> CoA [endoplasmic reticulum membrane] + triglyceride (1-18:1, 2-16:1, 3-18:0) [endoplasmic reticulum membrane]
   Genes: ARE2

171. diacylglycerol acyltransferase (1-18:1, 2-16:1, 3-18:0), ER membrane (No3) (r_2390No3)
   0.00030193 holo_prot_Q08650 [cytoplasm] + pmet_r_2390 [endoplasmic reticulum membrane] -> CoA [endoplasmic reticulum membrane] + triglyceride (1-18:1, 2-16:1, 3-18:0) [endoplasmic reticulum membrane]
   Genes: DGA1

172. diacylglycerol acyltransferase (1-18:1, 2-16:1, 3-18:1), ER membrane (arm) (arm_r_2398)
   oleoyl-CoA + diglyceride (1-18:1, 2-16:1) -> pmet_r_2398  (endoplasmic reticulum membrane)
   Genes: ARE1 or ARE2 or DGA1

173. diacylglycerol acyltransferase (1-18:1, 2-16:1, 3-18:1), ER membrane (No1) (r_2398No1)
   2.69e-08 holo_prot_P25628 [cytoplasm] + pmet_r_2398 [endoplasmic reticulum membrane] -> CoA [endoplasmic reticulum membrane] + triglyceride (1-18:1, 2-16:1, 3-18:1) [endoplasmic reticulum membrane]
   Genes: ARE1

174. PE (1-16:0, 2-18:1) diacylglycerol (1-18:1, 2-16:1) acyltransferase, ER membrane (reversible) (No1) (r_2912_REVNo1)
   triglyceride (1-18:1, 2-16:1, 3-18:1) [endoplasmic reticulum membrane] + 1-acylglycerophosphoethanolamine (16:0) [endoplasmic reticulum membrane] + 0.080221 holo_prot_P40345 [cytoplasm] -> diglyceride (1-18:1, 2-16:1) [endoplasmic reticulum membrane] + phosphatidylethanolamine (1-16:0, 2-18:1) [endoplasmic reticulum membrane]
   Genes: LRO1

175. PE (1-16:0, 2-16:1) diacylglycerol (1-18:1, 2-16:1) acyltransferase, ER membrane (No1) (r_2908No1)
   diglyceride (1-18:1, 2-16:1) [endoplasmic reticulum membrane] + phosphatidylethanolamine (1-16:0, 2-16:1) [endoplasmic reticulum membrane] + 0.080221 holo_prot_P40345 [cytoplasm] -> triglyceride (1-18:1, 2-16:1, 3-16:1) [endoplasmic reticulum membrane] + 1-acylglycerophosphoethanolamine (16:0) [endoplasmic reticulum membrane]
   Genes: LRO1

176. PE (1-16:1, 2-16:1) diacylglycerol (1-18:1, 2-16:1) acyltransferase, ER membrane (reversible) (No1) (r_2909_REVNo1)
   triglyceride (1-18:1, 2-16:1, 3-16:1) [endoplasmic reticulum membrane] + 1-acylglycerophosphoethanolamine (16:1) [endoplasmic reticulum membrane] + 0.080221 holo_prot_P40345 [cytoplasm] -> diglyceride (1-18:1, 2-16:1) [endoplasmic reticulum membrane] + phosphatidylethanolamine (1-16:1, 2-16:1) [endoplasmic reticulum membrane]
   Genes: LRO1

177. PE (1-16:1, 2-16:1) diacylglycerol (1-18:1, 2-16:1) acyltransferase, ER membrane (No1) (r_2909No1)
   diglyceride (1-18:1, 2-16:1) [endoplasmic reticulum membrane] + phosphatidylethanolamine (1-16:1, 2-16:1) [endoplasmic reticulum membrane] + 0.080221 holo_prot_P40345 [cytoplasm] -> triglyceride (1-18:1, 2-16:1, 3-16:1) [endoplasmic reticulum membrane] + 1-acylglycerophosphoethanolamine (16:1) [endoplasmic reticulum membrane]
   Genes: LRO1

178. PE (1-18:0, 2-16:1) diacylglycerol (1-18:1, 2-16:1) acyltransferase, ER membrane (reversible) (No1) (r_2910_REVNo1)
   triglyceride (1-18:1, 2-16:1, 3-16:1) [endoplasmic reticulum membrane] + 1-acylglycerophosphoethanolamine (18:0) [endoplasmic reticulum membrane] + 0.080221 holo_prot_P40345 [cytoplasm] -> diglyceride (1-18:1, 2-16:1) [endoplasmic reticulum membrane] + phosphatidylethanolamine (1-18:0, 2-16:1) [endoplasmic reticulum membrane]
   Genes: LRO1

179. PE (1-18:0, 2-16:1) diacylglycerol (1-18:1, 2-16:1) acyltransferase, ER membrane (No1) (r_2910No1)
   diglyceride (1-18:1, 2-16:1) [endoplasmic reticulum membrane] + phosphatidylethanolamine (1-18:0, 2-16:1) [endoplasmic reticulum membrane] + 0.080221 holo_prot_P40345 [cytoplasm] -> triglyceride (1-18:1, 2-16:1, 3-16:1) [endoplasmic reticulum membrane] + 1-acylglycerophosphoethanolamine (18:0) [endoplasmic reticulum membrane]
   Genes: LRO1

180. PE (1-18:1, 2-16:1) diacylglycerol (1-18:1, 2-16:1) acyltransferase, ER membrane (reversible) (No1) (r_2911_REVNo1)
   triglyceride (1-18:1, 2-16:1, 3-16:1) [endoplasmic reticulum membrane] + 1-acylglycerophosphoethanolamine (18:1) [endoplasmic reticulum membrane] + 0.080221 holo_prot_P40345 [cytoplasm] -> diglyceride (1-18:1, 2-16:1) [endoplasmic reticulum membrane] + phosphatidylethanolamine (1-18:1, 2-16:1) [endoplasmic reticulum membrane]
   Genes: LRO1

181. PE (1-18:1, 2-16:1) diacylglycerol (1-18:1, 2-16:1) acyltransferase, ER membrane (No1) (r_2911No1)
   diglyceride (1-18:1, 2-16:1) [endoplasmic reticulum membrane] + phosphatidylethanolamine (1-18:1, 2-16:1) [endoplasmic reticulum membrane] + 0.080221 holo_prot_P40345 [cytoplasm] -> triglyceride (1-18:1, 2-16:1, 3-16:1) [endoplasmic reticulum membrane] + 1-acylglycerophosphoethanolamine (18:1) [endoplasmic reticulum membrane]
   Genes: LRO1

182. PC (1-16:0, 2-16:1) diacylglycerol (1-18:1, 2-16:1) acyltransferase, ER membrane (reversible) (No1) (r_2972_REVNo1)
   triglyceride (1-18:1, 2-16:1, 3-16:1) [endoplasmic reticulum membrane] + 1-acylglycerophosphocholine (16:0) [endoplasmic reticulum membrane] + 0.080221 holo_prot_P40345 [cytoplasm] -> diglyceride (1-18:1, 2-16:1) [endoplasmic reticulum membrane] + phosphatidylcholine (1-16:0, 2-16:1) [endoplasmic reticulum membrane]
   Genes: LRO1

183. PE (1-16:0, 2-18:1) diacylglycerol (1-18:1, 2-16:1) acyltransferase, ER membrane (No1) (r_2912No1)
   diglyceride (1-18:1, 2-16:1) [endoplasmic reticulum membrane] + phosphatidylethanolamine (1-16:0, 2-18:1) [endoplasmic reticulum membrane] + 0.080221 holo_prot_P40345 [cytoplasm] -> triglyceride (1-18:1, 2-16:1, 3-18:1) [endoplasmic reticulum membrane] + 1-acylglycerophosphoethanolamine (16:0) [endoplasmic reticulum membrane]
   Genes: LRO1

184. PE (1-16:1, 2-18:1) diacylglycerol (1-18:1, 2-16:1) acyltransferase, ER membrane (reversible) (No1) (r_2913_REVNo1)
   triglyceride (1-18:1, 2-16:1, 3-18:1) [endoplasmic reticulum membrane] + 1-acylglycerophosphoethanolamine (16:1) [endoplasmic reticulum membrane] + 0.080221 holo_prot_P40345 [cytoplasm] -> diglyceride (1-18:1, 2-16:1) [endoplasmic reticulum membrane] + phosphatidylethanolamine (1-16:1, 2-18:1) [endoplasmic reticulum membrane]
   Genes: LRO1

185. PE (1-16:1, 2-18:1) diacylglycerol (1-18:1, 2-16:1) acyltransferase, ER membrane (No1) (r_2913No1)
   diglyceride (1-18:1, 2-16:1) [endoplasmic reticulum membrane] + phosphatidylethanolamine (1-16:1, 2-18:1) [endoplasmic reticulum membrane] + 0.080221 holo_prot_P40345 [cytoplasm] -> triglyceride (1-18:1, 2-16:1, 3-18:1) [endoplasmic reticulum membrane] + 1-acylglycerophosphoethanolamine (16:1) [endoplasmic reticulum membrane]
   Genes: LRO1

186. PE (1-18:0, 2-18:1) diacylglycerol (1-18:1, 2-16:1) acyltransferase, ER membrane (reversible) (No1) (r_2914_REVNo1)
   triglyceride (1-18:1, 2-16:1, 3-18:1) [endoplasmic reticulum membrane] + 1-acylglycerophosphoethanolamine (18:0) [endoplasmic reticulum membrane] + 0.080221 holo_prot_P40345 [cytoplasm] -> diglyceride (1-18:1, 2-16:1) [endoplasmic reticulum membrane] + phosphatidylethanolamine (1-18:0, 2-18:1) [endoplasmic reticulum membrane]
   Genes: LRO1

187. PE (1-18:0, 2-18:1) diacylglycerol (1-18:1, 2-16:1) acyltransferase, ER membrane (No1) (r_2914No1)
   diglyceride (1-18:1, 2-16:1) [endoplasmic reticulum membrane] + phosphatidylethanolamine (1-18:0, 2-18:1) [endoplasmic reticulum membrane] + 0.080221 holo_prot_P40345 [cytoplasm] -> triglyceride (1-18:1, 2-16:1, 3-18:1) [endoplasmic reticulum membrane] + 1-acylglycerophosphoethanolamine (18:0) [endoplasmic reticulum membrane]
   Genes: LRO1

188. PE (1-18:1, 2-18:1) diacylglycerol (1-18:1, 2-16:1) acyltransferase, ER membrane (reversible) (No1) (r_2915_REVNo1)
   triglyceride (1-18:1, 2-16:1, 3-18:1) [endoplasmic reticulum membrane] + 1-acylglycerophosphoethanolamine (18:1) [endoplasmic reticulum membrane] + 0.080221 holo_prot_P40345 [cytoplasm] -> diglyceride (1-18:1, 2-16:1) [endoplasmic reticulum membrane] + phosphatidylethanolamine (1-18:1, 2-18:1) [endoplasmic reticulum membrane]
   Genes: LRO1

189. PE (1-18:1, 2-18:1) diacylglycerol (1-18:1, 2-16:1) acyltransferase, ER membrane (No1) (r_2915No1)
   diglyceride (1-18:1, 2-16:1) [endoplasmic reticulum membrane] + phosphatidylethanolamine (1-18:1, 2-18:1) [endoplasmic reticulum membrane] + 0.080221 holo_prot_P40345 [cytoplasm] -> triglyceride (1-18:1, 2-16:1, 3-18:1) [endoplasmic reticulum membrane] + 1-acylglycerophosphoethanolamine (18:1) [endoplasmic reticulum membrane]
   Genes: LRO1

190. PC (1-16:0, 2-18:1) diacylglycerol (1-18:1, 2-16:1) acyltransferase, ER membrane (reversible) (No1) (r_2976_REVNo1)
   triglyceride (1-18:1, 2-16:1, 3-18:1) [endoplasmic reticulum membrane] + 1-acylglycerophosphocholine (16:0) [endoplasmic reticulum membrane] + 0.080221 holo_prot_P40345 [cytoplasm] -> diglyceride (1-18:1, 2-16:1) [endoplasmic reticulum membrane] + phosphatidylcholine (1-16:0, 2-18:1) [endoplasmic reticulum membrane]
   Genes: LRO1

191. PC (1-16:0, 2-16:1) diacylglycerol (1-18:1, 2-16:1) acyltransferase, ER membrane (No1) (r_2972No1)
   diglyceride (1-18:1, 2-16:1) [endoplasmic reticulum membrane] + phosphatidylcholine (1-16:0, 2-16:1) [endoplasmic reticulum membrane] + 0.080221 holo_prot_P40345 [cytoplasm] -> triglyceride (1-18:1, 2-16:1, 3-16:1) [endoplasmic reticulum membrane] + 1-acylglycerophosphocholine (16:0) [endoplasmic reticulum membrane]
   Genes: LRO1

192. PC (1-18:0, 2-16:1) diacylglycerol (1-18:1, 2-16:1) acyltransferase, ER membrane (reversible) (No1) (r_2974_REVNo1)
   triglyceride (1-18:1, 2-16:1, 3-16:1) [endoplasmic reticulum membrane] + 1-acylglycerophosphocholine (18:0) [endoplasmic reticulum membrane] + 0.080221 holo_prot_P40345 [cytoplasm] -> diglyceride (1-18:1, 2-16:1) [endoplasmic reticulum membrane] + phosphatidylcholine (1-18:0, 2-16:1) [endoplasmic reticulum membrane]
   Genes: LRO1

193. PC (1-16:1, 2-16:1) diacylglycerol (1-18:1, 2-16:1) acyltransferase, ER membrane (No1) (r_2973No1)
   diglyceride (1-18:1, 2-16:1) [endoplasmic reticulum membrane] + phosphatidylcholine (1-16:1, 2-16:1) [endoplasmic reticulum membrane] + 0.080221 holo_prot_P40345 [cytoplasm] -> triglyceride (1-18:1, 2-16:1, 3-16:1) [endoplasmic reticulum membrane] + 1-acylglycerophosphocholine (16:1) [endoplasmic reticulum membrane]
   Genes: LRO1